Organism: Triticum aestivum
Source: MapMan bin assignment (PLAZA 5.0)

Component MTA (3):
LOC123127974, LOC123137653, LOC123145073

Component MTB (3):
LOC123088144, LOC123093515, LOC123098790

Regulatory component FIP37 (3):
LOC123150841, LOC123157295, LOC123163938

Regulatory component VIR (3):
LOC123147804, LOC123156728, LOC123164557

MapMan bin: RNA processing > RNA modification > mRNA methylation > adenosine N6-methylation > adenosine N6-methyltransferase complex
Identifier: 16.5.8.1.1
Parent bin: RNA processing > RNA modification > mRNA methylation > adenosine N6-methylation
Child terms with annotated genes: RNA processing > RNA modification > mRNA methylation > adenosine N6-methylation > adenosine N6-methyltransferase complex > component MTA (3); RNA processing > RNA modification > mRNA methylation > adenosine N6-methylation > adenosine N6-methyltransferase complex > component MTB (3); RNA processing > RNA modification > mRNA methylation > adenosine N6-methylation > adenosine N6-methyltransferase complex > regulatory component FIP37 (3); RNA processing > RNA modification > mRNA methylation > adenosine N6-methylation > adenosine N6-methyltransferase complex > regulatory component VIR (3)
